Mucin type O-glycan biosynthesis - Pongo pygmaeus (Bornean orangutan)
KEGG pathway ppyg00512
Organism: Pongo pygmaeus (Bornean orangutan) (Eukaryotes > Animals > Mammals > Primates)
The steps and any description are KEGG's general ones. This genome's genes are matched to them by orthology.
Class: Metabolism > Glycan biosynthesis and metabolism

## O-glycan biosynthesis, mucin type core (module M00056, complete in this genome)
1) [Protein]-L-serine + UDP-N-acetyl-D-galactosamine => Tn antigen. UDP-N-acetyl-D-galactosamine + [Protein]-L-serine <=> UDP + Tn antigen (R05907, EC 2.4.1.41). Catalysed by polypeptide N-acetylgalactosaminyltransferase: GALNT18 (129007698), GALNT6 (129010187), GALNT8 (129010465), GALNT9 (129010516), GALNT16 (129012095), GALNT1 (129018716), GALNT2 (129022403), GALNT14 (129030674), GALNT5 (129031854), GALNT3 (129031928), GALNT13 (129031934), GALNT15 (129033955), 129034653, GALNT7 (129034658), GALNT10 (129036556), GALNTL5 (129040561), GALNT11 (129040562), GALNT17 (129040710), GALNT12 (129044346).
2) Tn antigen => Thomsen-Friedenreich antigen. UDP-D-galactose + Tn antigen <=> UDP + Thomsen-Friedenreich antigen (R05908, EC 2.4.1.122). Catalysed by glycoprotein-N-acetylgalactosamine 3-beta-galactosyltransferase: 129034609, C1GALT1 (129041232); C1GALT1-specific chaperone 1: C1GALT1C1 (129025356), C1GALT1C1L (129030175).
3) Thomsen-Friedenreich antigen => (Gal)1 (GalNAc)1 (GlcNAc)1 (Ser/Thr)1. UDP-N-acetyl-D-glucosamine + Thomsen-Friedenreich antigen <=> UDP + G00025 (R05912, EC 2.4.1.102). Catalysed by beta-1,3-galactosyl-O-glycosyl-glycoprotein beta-1,6-N-acetylglucosaminyltransferase: GCNT1 (129044734); N-acetylglucosaminyltransferase 3, mucin type: GCNT3 (129014255); beta-1,6-N-acetylglucosaminyltransferase 4: GCNT4 (129036872).
4) From the product of step 1: Tn antigen => (GalNAc)1 (GlcNAc)1 (Ser/Thr)1. UDP-N-acetyl-D-glucosamine + Tn antigen <=> UDP + G00028 (R05909, EC 2.4.1.147). Catalysed by acetylgalactosaminyl-O-glycosyl-glycoprotein beta-1,3-N-acetylglucosaminyltransferase: B3GNT6 (129007235).
5) (GalNAc)1 (GlcNAc)1 (Ser/Thr)1 => (GalNAc)1 (GlcNAc)2 (Ser/Thr)1. UDP-N-acetyl-D-glucosamine + G00028 <=> UDP + G00029 (R05915, EC 2.4.1.148). Catalysed by N-acetylglucosaminyltransferase 3, mucin type: GCNT3.
6) From the product of step 1: Tn antigen => (GalNAc)1 (GlcNAc)1 (Ser/Thr)1. UDP-N-acetyl-D-glucosamine + Tn antigen <=> UDP + G00031 (R05910, EC 2.4.1.102). Catalysed by beta-1,3-galactosyl-O-glycosyl-glycoprotein beta-1,6-N-acetylglucosaminyltransferase: GCNT1.

## Further reactions
Tn antigen => Sialyl-Tn antigen. CMP-N-acetylneuraminate + Tn antigen <=> CMP + Sialyl-Tn antigen (R05911, EC 2.4.3.3). Catalysed by alpha-N-acetylgalactosaminide alpha-2,6-sialyltransferase (sialyltransferase 7A): ST6GALNAC1 (129017972).
Thomsen-Friedenreich antigen => Sialyl T antigen. CMP-N-acetylneuraminate + Thomsen-Friedenreich antigen <=> CMP + Sialyl T antigen (R05913, EC 2.4.3.4). Catalysed by beta-galactoside alpha-2,3-sialyltransferase (sialyltransferase 4A): ST3GAL1 (129042320); beta-galactoside alpha-2,3-sialyltransferase (sialyltransferase 4B): ST3GAL2 (129015753).
Sialyl T antigen => (Gal)1 (GalNAc)1 (Neu5Ac)2 (Ser/Thr)1. CMP-N-acetylneuraminate + Sialyl T antigen <=> CMP + G00027 (R05914, EC 2.4.3.3, 2.4.3.7). Catalysed by N-acetylgalactosaminide alpha-2,6-sialyltransferase (sialyltransferase 7C): ST6GALNAC3 (129014738); N-acetylgalactosaminide alpha-2,6-sialyltransferase (sialyltransferase 7D): ST6GALNAC4 (129043965); alpha-N-acetylgalactosaminide alpha-2,6-sialyltransferase (sialyltransferase 7A): ST6GALNAC1; alpha-N-acetylgalactosaminide alpha-2,6-sialyltransferase (sialyltransferase 7B): ST6GALNAC2 (129016759).
Thomsen-Friedenreich antigen => (Gal)1 (GalNAc)1 (Neu5Ac)1 (Ser/Thr)1. CMP-N-acetylneuraminate + Thomsen-Friedenreich antigen <=> CMP + G10794 (R12704, EC 2.4.3.3). Catalysed by alpha-N-acetylgalactosaminide alpha-2,6-sialyltransferase (sialyltransferase 7A): ST6GALNAC1; alpha-N-acetylgalactosaminide alpha-2,6-sialyltransferase (sialyltransferase 7B): ST6GALNAC2.
Thomsen-Friedenreich antigen => (Gal)1 (GalNAc)1 (GlcNAc)1 (Ser/Thr)1. UDP-N-acetyl-D-glucosamine + Thomsen-Friedenreich antigen <=> UDP + G13153 (R12705). Catalysed by beta-1,3-N-acetylglucosaminyltransferase 3: B3GNT3 (129020968).
(GalNAc)1 (GlcNAc)1 (Ser/Thr)1 => (Gal)1 (GalNAc)1 (GlcNAc)1 (Ser/Thr)1. UDP-D-galactose + G00031 <=> UDP + G00032 (R07628, EC 2.4.1.-). Catalysed by beta-1,4-galactosyltransferase 5: B4GALT5 (129021601).

## Modules complete in this genome
O-glycan biosynthesis, mucin type core (M00056)
